Toluene degradation - Shewanella psychropiezotolerans
KEGG pathway spsh00623
Organism: Shewanella psychropiezotolerans (Prokaryotes > Bacteria > other Gammaproteobacteria > Shewanella)
Genes are placed on KEGG's reference pathway by orthology. The organism may not use every step.
Only part of this genome's gene assignments is listed here.
Class: Metabolism > Xenobiotics biodegradation and metabolism

[Reactions]
* 3-Chloro-2-methyldienelactone => 3-Chloro-2-methylmaleylacetate. 3-Chloro-2-methyldienelactone + H2O <=> 3-Chloro-2-methylmaleylacetate (R09220, EC 3.1.1.45). Catalysed by carboxymethylenebutenolidase: FM037_23485.
* 2-Chloro-5-methyl-cis-dienelactone => 2-Chloro-5-methylmaleylacetate. 2-Chloro-5-methyl-cis-dienelactone + H2O <=> 2-Chloro-5-methylmaleylacetate (R09222, EC 3.1.1.45). Catalysed by carboxymethylenebutenolidase: FM037_23485.
